# Cell cycle organisation > organelle division > plastid division > dynamin-like protein (ARC5)

Organism: Oryza sativa ssp. japonica
Source: MapMan bin assignment (PLAZA 5.0)

Genes assigned to this bin (1):
- LOC4351665 (dynamin-like protein ARC5)

Identifier: 13.6.1.3
Parent bin: Cell cycle organisation > organelle division > plastid division
